Virion - Hepatitis viruses - Ictidomys tridecemlineatus (thirteen-lined ground squirrel)
KEGG pathway iti03272
Organism: Ictidomys tridecemlineatus (thirteen-lined ground squirrel) (Eukaryotes > Animals > Mammals > Rodents)
The steps and any description are KEGG's general ones. This genome's genes are matched to them by orthology.
Class: Genetic Information Processing > Information processing in viruses

[Genes]
  Dpp4 (101955030): dipeptidyl-peptidase 4 [K01278; EC 3.4.14.5]
  Egfr (101961479): epidermal growth factor receptor isoform X1 [K04361; EC 2.7.10.1]
  Cldn20 (101955760): claudin-20 [K06087]
  Cldn12 (101956976): claudin-12 [K06087]
  Cldn6 (101957477): claudin-6 [K06087]
  Cldn9 (101957769): claudin-9 [K06087]
  Cldn25 (101958222): putative claudin-25 [K06087]
  Cldn5 (101958598): claudin-5 [K06087]
  Cldn15 (101960106): claudin-15 [K06087]
  Cldn11 (101962500): claudin-11 [K06087]
  Cldn2 (101964941): claudin-2 [K06087]
  Cldn1 (101965258): claudin-1 [K06087]
  Cldn16 (101966541): claudin-16 [K06087]
  Cldn18 (101967289): claudin-18 isoform X2 [K06087]
  Cldn8 (101968902): claudin-8 [K06087]
  Cldn17 (101969192): claudin-17 [K06087]
  Cldn3 (101970067): claudin-3 [K06087]
  Cldn4 (101970359): claudin-4 [K06087]
  Cldn7 (101970380): claudin-7 [K06087]
  Cldn34 (101973749): claudin-34 [K06087]
  Cldn19 (101973868): claudin-19 isoform X2 [K06087]
  Cldn10 (101977406): claudin-10 isoform X1 [K06087]
  Cldn14 (101977729): claudin-14 [K06087]
  Cldn24 (101977927): claudin [K06087]
  101978211: claudin [K06087]
  Cldn23 (101978600): claudin-23 [K06087]
  120890347: claudin [K06087]
  Ocln (101957494): occludin [K06088]
  Hspg2 (101977229): basement membrane-specific heparan sulfate proteoglycan core protein [K06255]
  Cd9 (101966482): CD9 antigen [K06460]
  Cd63 (101974506): CD63 antigen [K06497]
  Cd81 (101968697): CD81 antigen [K06508]
  Lamp1 (101954584): lysosome-associated membrane glycoprotein 1 [K06528]
  Lamp2 (101977343): lysosome-associated membrane glycoprotein 2 isoform X2 [K06528]
  Epcam (101972205): epithelial cell adhesion molecule [K06737]
  Chmp4b (101954831): charged multivesicular body protein 4b [K12194]
  Chmp4a (101963284): charged multivesicular body protein 4a [K12194]
  Vps4a (101970507): vacuolar protein sorting-associated protein 4A isoform X1 [K12196]
  Vps4b (101973712): vacuolar protein sorting-associated protein 4B [K12196]
  Chmp1a (101963172): charged multivesicular body protein 1a isoform X2 [K12197]
  Chmp1b (101963742): charged multivesicular body protein 1b [K12197]
  Pdcd6ip (101964793): programmed cell death 6-interacting protein [K12200]
  Ldlr (101956982): low-density lipoprotein receptor isoform X1 [K12473]
  Scarb1 (101972687): scavenger receptor class B, member 1 [K13885]
  Slc10a1 (101965713): solute carrier family 10 (sodium/bile acid cotransporter), member 1 [K14341]
  Chmp7 (101960200): charged multivesicular body protein 7 [K15053]
  Ist1 (101977053): vacuolar protein sorting-associated protein IST1 [K19476]
  Tgoln2 (101973013): trans-Golgi network integral membrane protein [K27870]
